Target: Mettl4
Organism: Mus musculus (translated from human by orthology)
Evidence: text mining, prediction, high-throughput screens or automatic expansion of pathway diagrams; not curated as such by hand
Identifier: Q3U034
Protein name: N(6)-adenine-specific methyltransferase METTL4

Text-mined or predicted regulation:
1. E2f4 (Transcription factor E2F4) regulates transcription of Mettl4 [ENCODE-proximal, HTRIdb, ReMap, DoRothEA confidence D; PMID 17531812]
2. Transcription factors without a cited paper, each regulates transcription of Mettl4: Cebpa, Fos, Foxa1, Gata2, Gata3, Hnf4a, Stat1, Tfap2c, Tp53 [PAZAR, DoRothEA confidence D]; Ctcf [ARACNe-GTEx, PAZAR, DoRothEA confidence D]; E2f1 [JASPAR, PAZAR, DoRothEA confidence C]